One subsystem of AGORA2 Gorillibacterium timonense CSUR P2011, a genome-scale metabolic model of Gorillibacterium timonense CSUR P2011, version 2.01: 16 reactions and 26 genes.
Reactions are grouped by the subsystem they have in other AGORA2 strains.

reaction | equation | compartment | EC | gene rule | PMID
aldehyde dehydrogenase (aminoacetaldehyde, nad[c]) | Aminoacetaldehyde + Water + Nicotinamide adenine dinucleotide ⇌ Glycine + 2 proton + Nicotinamide adenine dinucleotide - reduced | cytoplasm | 1.2.1.3 | BN2684_RS02805 | -
acetaldehyde dehydrogenase (acetylating) | Acetaldehyde + Coenzyme A + Nicotinamide adenine dinucleotide ⇌ Acetyl-CoA + proton + Nicotinamide adenine dinucleotide - reduced | cytoplasm | 1.2.1.10 | BN2684_RS10265 or BN2684_RS12865 or BN2684_RS10265 or BN2684_RS04125 or BN2684_RS21630 | -
Acetyl-CoA:carbon-dioxide ligase (ADP-forming) | Acetyl-CoA + Carboxybiotin-carboxyl-carrier protein → Holocarboxylase (biotin covalent bound to Lys residue of apoC) + Malonyl-CoA | cytoplasm | 6.4.1.2 | BN2684_RS17255 and BN2684_RS17260 | -
Pyruvate-flavodoxin oxidoreductase (EC 1.2.7.-) | Acetyl-CoA + Carbon dioxide + Reduced ferredoxin ⇌ Coenzyme A + Oxidized ferredoxin + proton + Pyruvate | cytoplasm | 1.2.7.1 | BN2684_RS06070 or BN2684_RS22500 or BN2684_RS06065 or BN2684_RS22505 or BN2684_RS06065 or BN2684_RS22505 or BN2684_RS06070 or BN2684_RS22500 | -
2-aceto-2-hydroxybutanoate synthase | 2-Oxobutanoate + proton + Pyruvate → (S)-2-Aceto-2-hydroxybutanoate + Carbon dioxide | cytoplasm | 2.2.1.6 | BN2684_RS07605 or BN2684_RS07610 | -
pyruvate dehydrogenase | Coenzyme A + Nicotinamide adenine dinucleotide + Pyruvate → Acetyl-CoA + Carbon dioxide + Nicotinamide adenine dinucleotide - reduced | cytoplasm | 1.2.1, 1.2.1.51, 1.2.4.1 | BN2684_RS19510 or BN2684_RS19495 or BN2684_RS19500 or BN2684_RS19505 | -
pyruvate formate lyase | Coenzyme A + Pyruvate → Acetyl-CoA + Formate | cytoplasm | 2.3.1.54 | BN2684_RS06365 | -
acetate kinase | Acetate + ATP ⇌ Acetyl phosphate + ADP | cytoplasm | 2.7.2.1 | BN2684_RS07795 | -
alcohol dehydrogenase (glycerol) | D-Glyceraldehyde + proton + Nicotinamide adenine dinucleotide - reduced ⇌ Glycerol + Nicotinamide adenine dinucleotide | cytoplasm | 1.1.1.1 | BN2684_RS12865 or BN2684_RS21630 or BN2684_RS04125 or BN2684_RS10265 | -
alcohol dehydrogenase Propanal | proton + Nicotinamide adenine dinucleotide - reduced + Propanal ⇌ Nicotinamide adenine dinucleotide + 1-Propanol | cytoplasm | - | BN2684_RS21630 or BN2684_RS04125 or BN2684_RS10265 or BN2684_RS12865 | -
Hydroxyacylglutathione Hydrolase | Water + (R)-S-lactoylglutathionate(1-) → Reduced glutathione + proton + D-lactate | cytoplasm | 3.1.2.6 | BN2684_RS22135 | -
L-Lactate dehydrogenase (ubiquinone) | L-lactate + Ubiquinone-8 → Pyruvate + Ubiquinol-8 | cytoplasm | 1.1.2.3 | BN2684_RS22495 or BN2684_RS03620 or BN2684_RS12625 | -
L-Lactate dehydrogenase (menaquinone) | L-lactate + Menaquinone 8 → Menaquinol 8 + Pyruvate | cytoplasm | 1.1.2.3 | BN2684_RS12625 or BN2684_RS22495 or BN2684_RS03620 | -
Malic Enzyme (NADP) | L-malate + Nicotinamide adenine dinucleotide phosphate → Carbon dioxide + Nicotinamide adenine dinucleotide phosphate - reduced + Pyruvate | cytoplasm | 1.1.1.40 | BN2684_RS13700 | -
Methylglyoxal Synthase | Dihydroxyacetone phosphate → methylglyoxal + hydrogenphosphate | cytoplasm | 4.2.3.3 | BN2684_RS19980 | -
phosphoenolpyruvate carboxylase, reversible | proton + Oxaloacetate + hydrogenphosphate ⇌ Carbon dioxide + Water + Phosphoenolpyruvate | cytoplasm | 4.1.1.31 | BN2684_RS12825 | -

Genes: BN2684_RS02805, BN2684_RS10265, BN2684_RS12865, BN2684_RS04125, BN2684_RS21630, BN2684_RS17255, BN2684_RS17260, BN2684_RS07605, BN2684_RS07610, BN2684_RS07795, BN2684_RS22135, BN2684_RS22495, BN2684_RS03620, BN2684_RS12625, BN2684_RS13700, BN2684_RS19980, BN2684_RS19510, BN2684_RS19495, BN2684_RS19500, BN2684_RS19505, BN2684_RS06365, BN2684_RS06070, BN2684_RS22500, BN2684_RS06065, BN2684_RS22505, BN2684_RS12825

Subsystem: Pyruvate metabolism